Quorum sensing - Eshraghiella crossota
KEGG pathway bcro02024
Organism: Eshraghiella crossota (Prokaryotes > Bacteria > Clostridia > Eshraghiella)
Genes are placed on KEGG's reference pathway by orthology. The organism may not use every step.
Class: Cellular Processes > Cellular community - prokaryotes

Quorum sensing (QS) is a regulatory system that allows bacteria to share information about cell density and adjust gene expression accordingly. All QS bacteria produce and release chemical signal molecules called autoinducers (AIs) that increase in concentration as a function of cell density. The most commonly studied AIs belong to one of the following three categories: acylated homoserine lactones, also referred to as AI-1, used by Gram-negative bacteria; peptide signals, used by Gram-positive bacteria; and AI-2, used by both Gram-negative and Gram-positive bacteria. QS can be divided into at least 4 steps: production of AIs by the bacterial cell; release of AIs, either actively or passively, into the surrounding environment; recognition of AIs by specific receptors; and leading to changes in gene regulation once they exceed a threshold concentration. The processes controlled by QS include virulence, competence, conjugation, antibiotic production, motility, sporulation, and biofilm formation.

Interactions and regulation (reference wiring, genes placed by orthology):
* Key: -> activation, -| inhibition, => induced expression, =| repressed expression, --- binding, -+- dissociation, ..> indirect effect, -/- lost interaction, ... state change.
* NQ527_02045 [luxS] is linked to R-THMF (relation type not given)

Genes:
* NQ527_02045: S-ribosylhomocysteine lyase [K07173; EC 4.4.1.21]
* trpE (NQ527_10115): anthranilate synthase component I [K01657; EC 4.1.3.27]
* NQ527_10110: aminodeoxychorismate/anthranilate synthase component II [K01658; EC 4.1.3.27]
* NQ527_00535: 3-deoxy-7-phosphoheptulonate synthase [K01626; EC 2.5.1.54]
* NQ527_07175: 3-deoxy-7-phosphoheptulonate synthase [K01626; EC 2.5.1.54]
* NQ527_06795: branched-chain amino acid ABC transporter permease [K01997]
* NQ527_06785: ABC transporter ATP-binding protein [K01995]
* NQ527_06780: ABC transporter ATP-binding protein [K01996]
* ribD (NQ527_10530): bifunctional diaminohydroxyphosphoribosylaminopyrimidine deaminase/5-amino-6-(5-phosphoribosylamino)uracil reductase RibD [K11752; EC 3.5.4.26, 1.1.1.193]
* NQ527_01895: accessory gene regulator B family protein [K07813]
* NQ527_01910: accessory gene regulator B family protein [K07813]
* secG (NQ527_06125): preprotein translocase subunit SecG [K03075]
* secY (NQ527_10735): preprotein translocase subunit SecY [K03076]
* yajC (NQ527_05390): preprotein translocase subunit YajC [K03210]
* secA (NQ527_10385): preprotein translocase subunit SecA [K03070; EC 7.4.2.8]
* ftsY (NQ527_06920): signal recognition particle-docking protein FtsY [K03110]
* ffh (NQ527_06895): signal recognition particle protein [K03106; EC 3.6.5.4]
* spo0A (NQ527_07275): sporulation transcription factor Spo0A [K07699]
